A KEGG organism pathway
Organism: Halorhabdus sp. BNX81 (Prokaryotes > Archaea > Methanobacteriota > Halorhabdus)
The steps and any description are KEGG's general ones. This genome's genes are matched to them by orthology.

## Reactions
- Propanoyl-CoA <=> Propionyladenylate. Propionyladenylate + CoA <=> AMP + Propanoyl-CoA (R00926, EC 6.2.1.1). Catalysed by acetyl-CoA synthetase: acs (HBNXHr_1715).
- Propionyladenylate <=> Propanoate. ATP + Propanoate <=> Diphosphate + Propionyladenylate (R01354, EC 6.2.1.1). Catalysed by acetyl-CoA synthetase: acs.
- Propanoate <=> Propanoyl-CoA. ATP + Propanoate + CoA <=> ADP + Orthophosphate + Propanoyl-CoA (R00920, EC 6.2.1.13). Catalysed by acetate---CoA ligase (ADP-forming): acdA (HBNXHr_2288).
- Propanoyl-CoA => 2-Oxobutanoate. 2 Oxidized ferredoxin + 2-Oxobutanoate + CoA <=> 2 Reduced ferredoxin + Propanoyl-CoA + CO2 + 2 H+ (R01199, EC 1.2.7.1). Catalysed by pyruvate ferredoxin oxidoreductase alpha subunit: porA (HBNXHr_0141), porA3 (HBNXHr_1712); pyruvate ferredoxin oxidoreductase beta subunit: porB (HBNXHr_0140), porB3 (HBNXHr_1713); pyruvate ferredoxin oxidoreductase delta subunit: porD (HBNXHr_0142); pyruvate ferredoxin oxidoreductase gamma subunit: porG (HBNXHr_0143).
- Enzyme N6-(dihydrolipoyl)lysine => Enzyme N6-(lipoyl)lysine. Enzyme N6-(dihydrolipoyl)lysine + NAD+ <=> Enzyme N6-(lipoyl)lysine + NADH + H+ (R07618, EC 1.8.1.4). Catalysed by dihydrolipoyl dehydrogenase: lpd2 (HBNXHr_2683).
- Succinate <=> Succinyl-CoA. ATP + Succinate + CoA <=> ADP + Orthophosphate + Succinyl-CoA (R00405, EC 6.2.1.5). Catalysed by succinyl-CoA synthetase alpha subunit: sucD (HBNXHr_1124); succinyl-CoA synthetase beta subunit: sucC (HBNXHr_1125).
- 2-Hydroxybutanoic acid <=> 2-Oxobutanoate. 2-Hydroxybutanoic acid + NAD+ <=> 2-Oxobutanoate + NADH + H+ (R01000, EC 1.1.1.27). Catalysed by L-lactate dehydrogenase: ldh (HBNXHr_1097).
- Glycerone phosphate => Methylglyoxal. Glycerone phosphate <=> Methylglyoxal + Orthophosphate (R01016, EC 4.2.3.3). Catalysed by methylglyoxal synthase: mgsA (HBNXHr_2691).

## Compounds on the reference map, across all species
Acetyl-CoA; Succinate; Thiamin diphosphate; Malonyl-CoA; Succinyl-CoA; beta-Alanine; Propanoyl-CoA; 2-Oxobutanoate; Glycerone phosphate; Propanoate; (S)-Lactate; 3-Oxopropanoate; (S)-Lactaldehyde; Propanal; Acrylic acid; Methylglyoxal; Propane-1,2-diol; (S)-Methylmalonyl-CoA; Propynoate; Lactoyl-CoA; Propenoyl-CoA; 3-Hydroxypropanoate; (R)-Methylmalonyl-CoA; Methylmalonate; 2-Methylcitrate; beta-Alanyl-CoA; Propanoyl phosphate; (Z)-But-2-ene-1,2,3-tricarboxylate; (2S,3R)-3-Hydroxybutane-1,2,3-tricarboxylate; Hydroxyacetone; 3-Hydroxypropionyl-CoA; Propane-1-ol; Propionyladenylate; 2-Hydroxybutanoic acid; 3-Oxopropionyl-CoA; (S)-Methylmalonate semialdehyde; Enzyme N6-(lipoyl)lysine; Enzyme N6-(dihydrolipoyl)lysine; 2-(alpha-Hydroxypropyl)thiamine diphosphate; Enzyme N6-(S-propyldihydrolipoyl)lysine; 2-Methyl-trans-aconitate

The pathway described above: Propanoate metabolism - Halorhabdus sp. BNX81
KEGG pathway habn00640
Class: Metabolism > Carbohydrate metabolism

## Related pathways
- Glycolysis / Gluconeogenesis; Citrate cycle (TCA cycle); Glycine, serine and threonine metabolism; Cysteine and methionine metabolism; Valine, leucine and isoleucine degradation; beta-Alanine metabolism; Pyruvate metabolism; C5-Branched dibasic acid metabolism; Pantothenate and CoA biosynthesis
